# Vesicle trafficking > post-Golgi trafficking > clathrin coated vesicle (CCV) machinery > AP-2 cargo adaptor complex > small subunit sigma (AP2S)

Organism: Salvia bowleyana
Source: MapMan bin assignment (PLAZA 5.0)

Genes assigned to this bin (2):
- SalBow3G0676
- SalBow8G4123

Identifier: 22.3.1.3.4
Parent bin: Vesicle trafficking > post-Golgi trafficking > clathrin coated vesicle (CCV) machinery > AP-2 cargo adaptor complex
